Organism: Vreelandella populi. Proteins placed by automatic annotation (unreviewed entries).

Sub-pathway: 2-oxobutanoate from L-threonine
Step 1 of 1: threonine ammonia-lyase (EC 4.3.1.19). Genes: ilvA (ELY37_06990, A0A3S0YEA8)
  L-threonine = 2-oxobutanoate + NH4(+) [RHEA:22108]

Sub-pathway: L-isoleucine from 2-oxobutanoate
Step 1 of 4: acetolactate synthase (EC 2.2.1.6). Genes: ilvN (ELY37_16100, A0A3S0WLG1), ELY37_16105 (A0A433L8F0)
  2 pyruvate + H(+) = (2S)-2-acetolactate + CO2 [RHEA:25249]
Step 2 of 4: ketol-acid reductoisomerase (NADP(+)) (EC 1.1.1.86); ketol-acid reductoisomerase [NAD(P)(+)] (EC 1.1.1.383). Genes: ilvC (ELY37_16090, A0A3S0YAG7)
  (2R)-2,3-dihydroxy-3-methylbutanoate + NADP(+) = (2S)-2-acetolactate + NADPH + H(+) [RHEA:22068]
  (2R,3R)-2,3-dihydroxy-3-methylpentanoate + NADP(+) = (S)-2-ethyl-2-hydroxy-3-oxobutanoate + NADPH + H(+) [RHEA:13493]
Step 3 of 4: dihydroxy-acid dehydratase (EC 4.2.1.9). Genes: ilvD (ELY37_09180, A0A3S0YME1)
  (2R)-2,3-dihydroxy-3-methylbutanoate = 3-methyl-2-oxobutanoate + H2O [RHEA:24809]
  (2R,3R)-2,3-dihydroxy-3-methylpentanoate = (S)-3-methyl-2-oxopentanoate + H2O [RHEA:27694]
Step 3 of 4: dihydroxy-acid dehydratase (EC 4.2.1.9). Genes: ilvD (ELY37_08690, A0A3S0WK90)
  (2R,3R)-2,3-dihydroxy-3-methylpentanoate = (S)-3-methyl-2-oxopentanoate + H2O [RHEA:27694]
  (2R)-2,3-dihydroxy-3-methylbutanoate = 3-methyl-2-oxobutanoate + H2O [RHEA:24809]
Step 4 of 4: branched-chain-amino-acid transaminase (EC 2.6.1.42). Genes: ELY37_11890 (A0A3S0WK10)
  L-leucine + 2-oxoglutarate = 4-methyl-2-oxopentanoate + L-glutamate [RHEA:18321]
  L-isoleucine + 2-oxoglutarate = (S)-3-methyl-2-oxopentanoate + L-glutamate [RHEA:24801]
  L-valine + 2-oxoglutarate = 3-methyl-2-oxobutanoate + L-glutamate [RHEA:24813]
Step 4 of 4: branched-chain-amino-acid transaminase (EC 2.6.1.42). Genes: ilvE (ELY37_11440, A0A433LCS7)
  L-isoleucine + 2-oxoglutarate = (S)-3-methyl-2-oxopentanoate + L-glutamate [RHEA:24801]
  L-valine + 2-oxoglutarate = 3-methyl-2-oxobutanoate + L-glutamate [RHEA:24813]
  L-leucine + 2-oxoglutarate = 4-methyl-2-oxopentanoate + L-glutamate [RHEA:18321]

Pathway: L-isoleucine biosynthesis (amino-acid biosynthesis) in Vreelandella populi.
